Organism: Hydrogenophaga aromaticivorans. Proteins placed by automatic annotation (unreviewed entries).

Sub-pathway: UDP-N-acetyl-alpha-D-glucosamine from N-acetyl-alpha-D-glucosamine 1-phosphate
Step 1 of 1: UDP-N-acetylglucosamine diphosphorylase (EC 2.7.7.23); glucosamine-1-phosphate N-acetyltransferase (EC 2.3.1.157). Genes: glmU (F3K02_20680, A0A7Y8H075)
  N-acetyl-alpha-D-glucosamine 1-phosphate + UTP + H(+) = UDP-N-acetyl-alpha-D-glucosamine + diphosphate [RHEA:13509]
  alpha-D-glucosamine 1-phosphate + acetyl-CoA = N-acetyl-alpha-D-glucosamine 1-phosphate + CoA + H(+) [RHEA:13725]

Pathway: UDP-N-acetyl-alpha-D-glucosamine biosynthesis (nucleotide-sugar biosynthesis) in Hydrogenophaga aromaticivorans.
